# Protein modification > glycosylation > N-linked glycosylation > oligosaccharyl transferase (OST) complex > component OST1

Organism: Manihot esculenta
Source: MapMan bin assignment (MapMan store resource 540)

Genes assigned to this bin (4):
LOC110606486 LOC110615194 LOC110618563 LOC110630188

Identifier: 18.1.1.5.1
Parent bin: Protein modification > glycosylation > N-linked glycosylation > oligosaccharyl transferase (OST) complex
